Downstream signaling of activated FGFR1

Organism: Caenorhabditis elegans
Source: Reactome R-CEL-5654687

Inferred computationally, by protein orthology, from the curated human pathway; names of forms and residue numbers follow that pathway's proteins.

References, PMID: 15863038, 8752212, 15863030, 10377388

Part of: Signaling by FGFR1
Contains the pathways:
- Phospholipase C-mediated cascade: FGFR1
- PI-3K cascade:FGFR1
- FRS-mediated FGFR1 signaling

Members (sub-pathways included) (10): aap-1, age-1, egl-15, egl-17, let-60, let-756, plc-3, rog-1, sem-5, sos-1